Pyridoxine 5'-phosphate biosynthesis in Rhizobium grahamii

Class: Cofactor biosynthesis. Proteins placed by automatic annotation (unreviewed entries).

Sub-pathway: pyridoxine 5'-phosphate from D-erythrose 4-phosphate
Step 4 of 5: 4-hydroxythreonine-4-phosphate dehydrogenase (EC 1.1.1.262). Genes: pdxA (FZ934_03825, A0A5Q0C193)
  4-(phosphooxy)-L-threonine + NAD(+) = 3-amino-2-oxopropyl phosphate + CO2 + NADH [RHEA:32275]
Step 5 of 5: pyridoxine 5'-phosphate synthase (EC 2.6.99.2). Genes: pdxJ (FZ934_08920, A0A5Q0CA37)
  3-amino-2-oxopropyl phosphate + 1-deoxy-D-xylulose 5-phosphate = pyridoxine 5'-phosphate + phosphate + 2 H2O + H(+) [RHEA:15265]
